Pyruvate metabolism - Desemzia incerta
KEGG pathway dinc00620
Organism: Desemzia incerta (Prokaryotes > Bacteria > Bacilli > Desemzia)
Derived from the reference map by orthology, which does not show that the pathway is active here.
Class: Metabolism > Carbohydrate metabolism

Pyruvate oxidation, pyruvate => acetyl-CoA (module M00307, complete in this genome):
(1) Pyruvate + Thiamin diphosphate => 2-(alpha-Hydroxyethyl)thiamine diphosphate. Pyruvate + Thiamin diphosphate <=> 2-(alpha-Hydroxyethyl)thiamine diphosphate + CO2 (R00014, EC 1.2.4.1). Catalysed by pyruvate dehydrogenase E1 component subunit alpha: pdhA (QNK01_08405); pyruvate dehydrogenase E1 component subunit beta: QNK01_08410.
(2) 2-(alpha-Hydroxyethyl)thiamine diphosphate + Enzyme N6-(lipoyl)lysine <=> [Dihydrolipoyllysine-residue acetyltransferase] S-acetyldihydrolipoyllysine + Thiamin diphosphate (R03270, EC 1.2.4.1). Catalysed by pyruvate dehydrogenase E1 component subunit alpha: pdhA; pyruvate dehydrogenase E1 component subunit beta: QNK01_08410.
(3) [Dihydrolipoyllysine-residue acetyltransferase] S-acetyldihydrolipoyllysine <=> Acetyl-CoA + Enzyme N6-(dihydrolipoyl)lysine. Acetyl-CoA + Enzyme N6-(dihydrolipoyl)lysine <=> CoA + [Dihydrolipoyllysine-residue acetyltransferase] S-acetyldihydrolipoyllysine (R02569, EC 2.3.1.12). Catalysed by pyruvate dehydrogenase E2 component (dihydrolipoyllysine-residue acetyltransferase): QNK01_08415.
Alternative to steps 1-3: Pyruvate => Acetyl-CoA. Pyruvate + CoA + NAD+ <=> Acetyl-CoA + CO2 + NADH + H+ (R00209, EC 1.2.1.104). Catalysed by pyruvate dehydrogenase E1 component subunit alpha: pdhA; pyruvate dehydrogenase E1 component subunit beta: QNK01_08410; dihydrolipoyl dehydrogenase: lpdA (QNK01_06110), lpdA (QNK01_08420); pyruvate dehydrogenase E2 component (dihydrolipoyllysine-residue acetyltransferase): QNK01_08415.
(4) Enzyme N6-(dihydrolipoyl)lysine <=> Enzyme N6-(lipoyl)lysine. Enzyme N6-(dihydrolipoyl)lysine + NAD+ <=> Enzyme N6-(lipoyl)lysine + NADH + H+ (R07618, EC 1.8.1.4). Catalysed by dihydrolipoyl dehydrogenase: lpdA.

Phosphate acetyltransferase-acetate kinase pathway, acetyl-CoA => acetate (module M00579, complete in this genome):
(1) Acetyl-CoA <=> Acetyl phosphate. Acetyl-CoA + Orthophosphate <=> CoA + Acetyl phosphate (R00230, EC 2.3.1.8). Catalysed by phosphate acetyltransferase: pta (QNK01_01200).
(2) Acetyl phosphate <=> Acetate. ATP + Acetate <=> ADP + Acetyl phosphate (R00315, EC 2.7.2.1). Catalysed by acetate kinase: QNK01_08170.

Further reactions:
Pyruvate <=> Phosphoenolpyruvate. ATP + Pyruvate + Orthophosphate <=> AMP + Phosphoenolpyruvate + Diphosphate (R00206, EC 2.7.9.1). Catalysed by pyruvate, orthophosphate dikinase: ppdK (QNK01_03120).
Phosphoenolpyruvate => Pyruvate. ATP + Pyruvate <=> ADP + Phosphoenolpyruvate (R00200, EC 2.7.1.40). Catalysed by pyruvate kinase: pyk (QNK01_08875), QNK01_11245.
Pyruvate => Acetyl phosphate. Pyruvate + Orthophosphate + Oxygen <=> Acetyl phosphate + Hydrogen peroxide + CO2 (R00207, EC 1.2.3.3). Catalysed by pyruvate oxidase: spxB (QNK01_08220).
Acetyl phosphate => Acetate. Acetyl phosphate + H2O <=> Acetate + Orthophosphate (R00317, EC 3.6.1.7). Catalysed by acylphosphatase: QNK01_07315.
Acetyl-CoA + Formate <=> Pyruvate. Acetyl-CoA + Formate <=> CoA + Pyruvate (R00212, EC 2.3.1.54). Catalysed by formate C-acetyltransferase: pflB (QNK01_09215).
Acetyl-CoA => Acetoacetyl-CoA. 2 Acetyl-CoA <=> CoA + Acetoacetyl-CoA (R00238, EC 2.3.1.9). Catalysed by acetyl-CoA C-acetyltransferase: QNK01_02120, QNK01_05740.
(S)-Malate <=> Pyruvate. (S)-Malate + NAD+ <=> Pyruvate + CO2 + NADH + H+ (R00214, EC 1.1.1.38). Catalysed by malate dehydrogenase (oxaloacetate-decarboxylating): QNK01_01665, QNK01_03890.
Pyruvate => Oxaloacetate. ATP + Pyruvate + HCO3- <=> ADP + Orthophosphate + Oxaloacetate (R00344, EC 6.4.1.1). Catalysed by pyruvate carboxylase: QNK01_08445.
Acetyl-CoA => Malonyl-CoA. ATP + Acetyl-CoA + HCO3- <=> ADP + Orthophosphate + Malonyl-CoA (R00742, EC 6.4.1.2). Catalysed by acetyl-CoA carboxylase, biotin carboxylase subunit: QNK01_10015; acetyl-CoA carboxylase carboxyl transferase subunit alpha: accA (QNK01_10005); acetyl-CoA carboxylase carboxyl transferase subunit beta: accD (QNK01_10010); acetyl-CoA carboxylase biotin carboxyl carrier protein: accB (QNK01_10025).
Acetyl-CoA <=> Acetate. Acetyl-CoA + Propanoate <=> Acetate + Propanoyl-CoA (R00928, EC 2.8.3.1). Catalysed by propionate CoA-transferase: QNK01_02130.
Oxaloacetate <=> Phosphoenolpyruvate. ATP + Oxaloacetate <=> ADP + Phosphoenolpyruvate + CO2 (R00341, EC 4.1.1.49). Catalysed by phosphoenolpyruvate carboxykinase (ATP): QNK01_10410.
Phosphoenolpyruvate => Pyruvate. Nucleoside triphosphate + Pyruvate <=> NDP + Phosphoenolpyruvate (R02320, EC 2.7.1.40). Catalysed by pyruvate kinase: pyk, QNK01_11245.
Oxaloacetate => Pyruvate. Oxaloacetate + 2 Sodium cation <=> Pyruvate + CO2 + 2 Sodium cation (R12212, EC 7.2.4.2). Catalysed by oxaloacetate decarboxylase (Na+ extruding) subunit alpha: QNK01_10405; carboxybiotin decarboxylase: QNK01_10385, QNK01_10390.
(S)-Malate <=> Fumarate. (S)-Malate <=> Fumarate + H2O (R01082, EC 4.2.1.2). Catalysed by fumarate hydratase, class II: fumC (QNK01_03895).
(S)-Lactate <=> Pyruvate. (S)-Lactate + NAD+ <=> Pyruvate + NADH + H+ (R00703, EC 1.1.1.27). Catalysed by L-lactate dehydrogenase: QNK01_04355.
Acetaldehyde <=> Acetyl-CoA. Acetaldehyde + CoA + NAD+ <=> Acetyl-CoA + NADH + H+ (R00228, EC 1.2.1.10). Catalysed by acetaldehyde dehydrogenase / alcohol dehydrogenase: adhE (QNK01_05230).
Acetaldehyde <=> Acetate. Acetaldehyde + NAD+ + H2O <=> Acetate + NADH + H+ (R00710, EC 1.2.1.3). Catalysed by aldehyde dehydrogenase (NAD+): QNK01_06860.
Ethanol <=> Acetaldehyde. Ethanol + NAD+ <=> Acetaldehyde + NADH + H+ (R00754, EC 1.1.1.1). Catalysed by S-(hydroxymethyl)glutathione dehydrogenase / alcohol dehydrogenase: QNK01_01675, QNK01_02355; acetaldehyde dehydrogenase / alcohol dehydrogenase: adhE.
(R)-S-Lactoylglutathione => (R)-Lactate. (R)-S-Lactoylglutathione + H2O <=> Glutathione + (R)-Lactate (R01736, EC 3.1.2.6). Catalysed by hydroxyacylglutathione hydrolase: gloB (QNK01_03835), QNK01_04225.
Methylglyoxal <=> (S)-Lactaldehyde. (S)-Lactaldehyde + NADP+ <=> Methylglyoxal + NADPH + H+ (R02260, EC 1.1.1.283). Catalysed by methylglyoxal/glyoxal reductase: QNK01_01160, QNK01_10290.
(R)-S-Lactoylglutathione <=> Methylglyoxal. (R)-S-Lactoylglutathione <=> Glutathione + Methylglyoxal (R02530, EC 4.4.1.5). Catalysed by lactoylglutathione lyase: QNK01_00475, QNK01_00750, QNK01_01670, QNK01_03805.

Compounds on the reference map, across all species:
Pyruvate; Acetyl-CoA; Acetate; Oxaloacetate; Succinate; Formate; Thiamin diphosphate; Phosphoenolpyruvate; Malonyl-CoA; Acetaldehyde; Fumarate; (S)-Malate; (S)-Lactate; Acetyl phosphate; (R)-Lactate; Acetoacetyl-CoA; (S)-Lactaldehyde; Ethanol; Methylglyoxal; (R)-Lactaldehyde; (R)-2-Hydroxybutane-1,2,4-tricarboxylate; (R)-2-Ethylmalate; alpha-Isopropylmalate; Acetylenedicarboxylate; (R)-S-Lactoylglutathione; 2-Hydroxyethylenedicarboxylate; 2-(alpha-Hydroxyethyl)thiamine diphosphate; Acetyl adenylate; 2-Propylmalate; Enzyme N6-(lipoyl)lysine; Enzyme N6-(dihydrolipoyl)lysine; [Dihydrolipoyllysine-residue acetyltransferase] S-acetyldihydrolipoyllysine

Modules complete in this genome:
Phosphate acetyltransferase-acetate kinase pathway, acetyl-CoA => acetate (M00579)
Pyruvate oxidation, pyruvate => acetyl-CoA (M00307)

Related pathways:
Glycolysis / Gluconeogenesis; Citrate cycle (TCA cycle); Fatty acid biosynthesis; Alanine, aspartate and glutamate metabolism; Glycine, serine and threonine metabolism; Valine, leucine and isoleucine biosynthesis; Lysine biosynthesis; Glyoxylate and dicarboxylate metabolism; Propanoate metabolism; Butanoate metabolism; Nicotinate and nicotinamide metabolism
